Organism: Triticum dicoccoides
Source: MapMan bin assignment (PLAZA 5.0)

Genes assigned to this bin (2):
- LOC119337401 (50S ribosomal protein 6, chloroplastic-like)
- TRIDC7AG035040

MapMan bin: Protein biosynthesis > organelle machinery > plastidial ribosome > large ribosomal subunit proteome > component psPSRP6
Identifier: 17.7.2.1.33
Parent bin: Protein biosynthesis > organelle machinery > plastidial ribosome > large ribosomal subunit proteome
